Protein lipoylation via endogenous pathway in Ornithinimicrobium cerasi

Class: Protein modification. Proteins placed by automatic annotation (unreviewed entries).

Sub-pathway: protein N(6)-(lipoyl)lysine from octanoyl-[acyl-carrier-protein]
Step 1 of 2: lipoyl(octanoyl) transferase (EC 2.3.1.181). Genes: lipB (SAMN05421879_101306, A0A285VCD7)
  octanoyl-[ACP] + L-lysyl-[protein] = N(6)-octanoyl-L-lysyl-[protein] + holo-[ACP] + H(+) [RHEA:17665]
Step 2 of 2: lipoyl synthase (EC 2.8.1.8). Genes: lipA (SAMN05421879_101311, A0A285VCT6)
  [[Fe-S] cluster scaffold protein carrying a second [4Fe-4S](2+) cluster] + N(6)-octanoyl-L-lysyl-[protein] + 2 oxidized [2Fe-2S]-[ferredoxin] + 2 S-adenosyl-L-methionine + 4 H(+) = [[Fe-S] cluster scaffold protein] + N(6)-[(R)-dihydrolipoyl]-L-lysyl-[protein] + 4 Fe(3+) + 2 hydrogen sulfide + 2 5'-deoxyadenosine + 2 L-methionine + 2 reduced [2Fe-2S]-[ferredoxin] [RHEA:16585]
